A KEGG organism pathway
Organism: Gordonia alkanivorans (Prokaryotes > Bacteria > Actinomycetota > Gordonia)
Projected from a reference pathway through KEGG orthologs, so not all of it need apply to this organism.

[Reaction sequence 1]
1) L-Aspartate => 4-Phospho-L-aspartate. ATP + L-Aspartate <=> ADP + 4-Phospho-L-aspartate (R00480, EC 2.7.2.4). Catalysed by aspartate kinase: C5O27_02795.
2) 4-Phospho-L-aspartate => L-Aspartate 4-semialdehyde. L-Aspartate 4-semialdehyde + Orthophosphate + NADP+ <=> 4-Phospho-L-aspartate + NADPH + H+ (R02291, EC 1.2.1.11). Catalysed by aspartate-semialdehyde dehydrogenase: C5O27_02790.
3) L-Aspartate 4-semialdehyde => (2S,4S)-4-Hydroxy-2,3,4,5-tetrahydrodipicolinate. L-Aspartate 4-semialdehyde + Pyruvate <=> (2S,4S)-4-Hydroxy-2,3,4,5-tetrahydrodipicolinate + H2O (R10147, EC 4.3.3.7). Catalysed by 4-hydroxy-tetrahydrodipicolinate synthase: dapA (C5O27_13710).
4) (2S,4S)-4-Hydroxy-2,3,4,5-tetrahydrodipicolinate => 2,3,4,5-Tetrahydrodipicolinate. 2,3,4,5-Tetrahydrodipicolinate + NAD+ + H2O <=> (2S,4S)-4-Hydroxy-2,3,4,5-tetrahydrodipicolinate + NADH + H+ (R04198, EC 1.17.1.8). Catalysed by 4-hydroxy-tetrahydrodipicolinate reductase: C5O27_06835, C5O27_13640. Alternatively: 2,3,4,5-Tetrahydrodipicolinate + NADP+ + H2O <=> (2S,4S)-4-Hydroxy-2,3,4,5-tetrahydrodipicolinate + NADPH + H+ (R04199, EC 1.17.1.8). Catalysed by 4-hydroxy-tetrahydrodipicolinate reductase: C5O27_06835, C5O27_13640.
5) 2,3,4,5-Tetrahydrodipicolinate => N-Succinyl-2-L-amino-6-oxoheptanedioate. Succinyl-CoA + 2,3,4,5-Tetrahydrodipicolinate + H2O <=> CoA + N-Succinyl-2-L-amino-6-oxoheptanedioate (R04365, EC 2.3.1.117). Catalysed by 2,3,4,5-tetrahydropyridine-2,6-dicarboxylate N-succinyltransferase: dapD (C5O27_10930).
6) N-Succinyl-2-L-amino-6-oxoheptanedioate <=> N-Succinyl-LL-2,6-diaminoheptanedioate. N-Succinyl-LL-2,6-diaminoheptanedioate + 2-Oxoglutarate <=> N-Succinyl-2-L-amino-6-oxoheptanedioate + L-Glutamate (R04475, EC 2.6.1.17). Catalysed by acetylornithine/N-succinyldiaminopimelate aminotransferase: C5O27_17335; N-succinyldiaminopimelate aminotransferase: C5O27_21610.
7) N-Succinyl-LL-2,6-diaminoheptanedioate => LL-2,6-Diaminoheptanedioate. N-Succinyl-LL-2,6-diaminoheptanedioate + H2O <=> Succinate + LL-2,6-Diaminoheptanedioate (R02734, EC 3.5.1.18). Catalysed by succinyl-diaminopimelate desuccinylase: C5O27_10940.
8) LL-2,6-Diaminoheptanedioate <=> meso-2,6-Diaminoheptanedioate (R02735, EC 5.1.1.7). Catalysed by diaminopimelate epimerase: C5O27_13835.
9) meso-2,6-Diaminoheptanedioate => L-Lysine. meso-2,6-Diaminoheptanedioate <=> L-Lysine + CO2 (R00451, EC 4.1.1.20). Catalysed by diaminopimelate decarboxylase: lysA (C5O27_18445).

[Further reactions]
* 2-Oxoadipate <=> L-2-Aminoadipate. L-2-Aminoadipate + 2-Oxoglutarate <=> 2-Oxoadipate + L-Glutamate (R01939, EC 2.6.1.39). Catalysed by 2-aminoadipate transaminase: C5O27_07685.
* meso-2,6-Diaminoheptanedioate => UDP-N-acetylmuramoyl-L-alanyl-gamma-D-glutamyl-meso-2,6-diaminopimelate. ATP + UDP-N-acetylmuramoyl-L-alanyl-D-glutamate + meso-2,6-Diaminoheptanedioate <=> ADP + Orthophosphate + UDP-N-acetylmuramoyl-L-alanyl-gamma-D-glutamyl-meso-2,6-diaminopimelate (R02788, EC 6.3.2.13). Catalysed by UDP-N-acetylmuramoyl-L-alanyl-D-glutamate--2,6-diaminopimelate ligase: C5O27_12450.
* UDP-N-acetylmuramoyl-L-alanyl-gamma-D-glutamyl-meso-2,6-diaminopimelate => UDP-N-acetylmuramoyl-L-alanyl-D-glutamyl-6-carboxy-L-lysyl-D-alanyl-D-alanine. ATP + UDP-N-acetylmuramoyl-L-alanyl-gamma-D-glutamyl-meso-2,6-diaminopimelate + D-Alanyl-D-alanine <=> ADP + Orthophosphate + UDP-N-acetylmuramoyl-L-alanyl-D-glutamyl-6-carboxy-L-lysyl-D-alanyl-D-alanine (R04617, EC 6.3.2.10). Catalysed by UDP-N-acetylmuramoyl-tripeptide--D-alanyl-D-alanine ligase: C5O27_03120.
* L-Homoserine <=> L-Aspartate 4-semialdehyde. L-Homoserine + NAD+ <=> L-Aspartate 4-semialdehyde + NADH + H+ (R01773, EC 1.1.1.3). Catalysed by homoserine dehydrogenase: C5O27_18440.
* L-Homoserine <=> L-Aspartate 4-semialdehyde. L-Homoserine + NADP+ <=> L-Aspartate 4-semialdehyde + NADPH + H+ (R01775, EC 1.1.1.3). Catalysed by homoserine dehydrogenase: C5O27_18440.

[Compounds on the reference map, across all species]
Acetyl-CoA; 2-Oxoglutarate; L-Lysine; L-Aspartate; L-Homoserine; 2-Oxoadipate; L-Aspartate 4-semialdehyde; N6-(L-1,3-Dicarboxypropyl)-L-lysine; LL-2,6-Diaminoheptanedioate; meso-2,6-Diaminoheptanedioate; L-2-Aminoadipate; (R)-2-Hydroxybutane-1,2,4-tricarboxylate; 4-Phospho-L-aspartate; L-2-Amino-6-oxoheptanedioate; 2,3,4,5-Tetrahydrodipicolinate; (Z)-But-1-ene-1,2,4-tricarboxylate; L-2-Aminoadipate 6-semialdehyde; N6-Acetyl-LL-2,6-diaminoheptanedioate; N-Succinyl-LL-2,6-diaminoheptanedioate; N-Succinyl-2-L-amino-6-oxoheptanedioate; UDP-N-acetylmuramoyl-L-alanyl-gamma-D-glutamyl-meso-2,6-diaminopimelate; UDP-N-acetylmuramoyl-L-alanyl-D-glutamyl-6-carboxy-L-lysyl-D-alanyl-D-alanine; alpha-Aminoadipoyl-S-acyl enzyme; N-Acetyl-L-2-amino-6-oxopimelate; L-2-Aminoadipate adenylate; Homoisocitrate; L-Pyrrolysine; LysW-gamma-L-alpha-aminoadipate; LysW-gamma-L-alpha-aminoadipyl 6-phosphate; LysW-gamma-L-alpha-aminoadipate 6-semialdehyde; LysW-gamma-L-lysine; (2S,4S)-4-Hydroxy-2,3,4,5-tetrahydrodipicolinate; (2R,3R)-3-Methylornithine; (2R,3R)-3-Methylornithinyl-N6-lysine; (2R,3R)-3-Methylglutamyl-5-semialdehyde-N6-lysine

Name of this pathway: Lysine biosynthesis - Gordonia alkanivorans
KEGG pathway gav00300
Class: Metabolism > Amino acid metabolism

[Modules complete in this genome]
* Lysine biosynthesis, succinyl-DAP pathway, aspartate => lysine (M00016)

[Related pathways]
* Glycolysis / Gluconeogenesis; Citrate cycle (TCA cycle); Alanine, aspartate and glutamate metabolism; Glycine, serine and threonine metabolism; Lysine degradation; Peptidoglycan biosynthesis; Pyruvate metabolism
